Organism: Eragrostis curvula
Source: MapMan bin assignment (PLAZA 5.0)

Genes assigned to this bin (2):
- EJB05_22930
- EJB05_25437

MapMan bin: RNA processing > mRNA silencing > miRNA pathway > miRNA uridylation and cytidylation > uridylyltransferase (URT1)
Identifier: 16.9.2.9.2
Parent bin: RNA processing > mRNA silencing > miRNA pathway > miRNA uridylation and cytidylation
